2690837.3 (emmamglass/ProbioticsAndWomensHealth): Fructose and mannose metabolism
Organism: Eggerthella guodeyinii
7 reactions and 8 genes.
The model file names no subsystems; reactions are grouped by the subsystem or pathway that their identifiers have in BiGG, VMH, KEGG or MetaCyc, so a group may be only a fragment of its pathway.
Identifiers like ele:Elen_2735 are KEGG genes, often of other species, which seem to stand in for this genome's matching genes.

1. Diphosphate:Beta-D-Fructose-6-Phosphate 1-Phosphotransferase, EC 2.7.1.90
   6-O-phosphonato-beta-D-fructofuranose + PPi <=> 1,6-di-O-phosphonato-beta-D-fructofuranose + Phosphate + H+  (cytosol)
   Genes: ele:Elen_2735

2. D-Allose-6-Phosphate Aldose-Ketose-Isomerase, EC 5.3.1.-
   D-Allose 6-phosphate <=> Allulose 6-phosphate  (cytosol)
   Genes: ele:Elen_1034

3. beta-D-Fructan fructohydrolase, EC 3.2.1.80
   Levan + H2O <=> D-Fructose  (cytosol)
   Genes: marf:CJ739_2575

4. D-Fructose 1-phosphate D-glyceraldehyde-3-phosphate-lyase, EC 4.1.2.13
   D-fructose-1-phosphate <=> Glycerone-phosphate + D-Glyceraldehyde  (cytosol)
   Genes: ele:Elen_1230 or ele:Elen_2983

5. L-Rhamnulose-1-phosphate lactaldehyde-lyase, EC 4.1.2.19
   L-Rhamnulose 1-phosphate <=> L-Lactaldehyde + Glycerone-phosphate  (cytosol)
   Genes: ele:Elen_1116

6. L-fucose:NAD+ 1-oxidoreductase, EC 1.1.1.122
   L-Fucose + NAD <=> L-Fucono-1,5-lactone + NADH + H+  (cytosol)
   Genes: lyk:FLP23_10695

7. Mannose-1-Phosphate Guanylyltransferase, EC 2.7.7.13
   D-Mannose1-phosphate + GTP => PPi + GDP-mannose  (cytosol)
   Genes: ful:C4N20_04100